DTTP biosynthesis in Sphingobium xenophagum

Class: Pyrimidine metabolism. Proteins placed by automatic annotation (unreviewed entries).

Member: thymidylate synthase (EC 2.1.1.45). Genes: thyA (MBESOW_P2509, A0A401J3S9)
  dUMP + (6R)-5,10-methylene-5,6,7,8-tetrahydrofolate = 7,8-dihydrofolate + dTMP [RHEA:12104]
